Pathway: Thiamine metabolism - Shewanella sedimentimangrovi
KEGG pathway ssem00730
Organism: Shewanella sedimentimangrovi (Prokaryotes > Bacteria > other Gammaproteobacteria > Shewanella)
Genes are placed on KEGG's reference pathway by orthology. The organism may not use every step.
Class: Metabolism > Metabolism of cofactors and vitamins

Thiamine biosynthesis, prokaryotes, AIR (+ DXP/tyrosine) => TMP/TPP (module M00127, complete in this genome):
(1) Sulfur-carrier protein => Adenylyl-[sulfur-carrier protein]. Sulfur-carrier protein + ATP <=> Adenylyl-[sulfur-carrier protein] + Diphosphate (R07459, EC 2.7.7.73). Catalysed by sulfur carrier protein ThiS adenylyltransferase: JYB85_08495.
(2) Adenylyl-[sulfur-carrier protein] => Thiocarboxy-[sulfur-carrier protein]. [Enzyme]-S-sulfanylcysteine + Adenylyl-[sulfur-carrier protein] + Reduced acceptor <=> AMP + Thiocarboxy-[sulfur-carrier protein] + [Enzyme]-cysteine + Acceptor (R07461, EC 2.8.1.4). Catalysed by tRNA uracil 4-sulfurtransferase: thiI (JYB85_05195).
(3) New starting compound: L-Tyrosine => Iminoglycine. L-Tyrosine + S-Adenosyl-L-methionine + Reduced acceptor <=> Iminoglycine + 4-Cresol + 5'-Deoxyadenosine + L-Methionine + Acceptor (R10246, EC 4.1.99.19). Catalysed by 2-iminoacetate synthase: thiH (JYB85_08510).
(4) 1-Deoxy-D-xylulose 5-phosphate + Iminoglycine + Thiocarboxy-[sulfur-carrier protein] => 2-[(2R,5Z)-2-Carboxy-4-methylthiazol-5(2H)-ylidene]ethyl phosphate. 1-Deoxy-D-xylulose 5-phosphate + Iminoglycine + Thiocarboxy-[sulfur-carrier protein] <=> 2-[(2R,5Z)-2-Carboxy-4-methylthiazol-5(2H)-ylidene]ethyl phosphate + Sulfur-carrier protein + 2 H2O (R10247, EC 2.8.1.10). Catalysed by thiazole synthase: JYB85_08505.
(5) 2-[(2R,5Z)-2-Carboxy-4-methylthiazol-5(2H)-ylidene]ethyl phosphate => 2-(2-Carboxy-4-methylthiazol-5-yl)ethyl phosphate. Reaction R09977. No gene is listed for this step.
(6) New starting compound: Aminoimidazole ribotide => 4-Amino-2-methyl-5-(phosphooxymethyl)pyrimidine. Aminoimidazole ribotide + S-Adenosyl-L-methionine <=> 4-Amino-2-methyl-5-(phosphooxymethyl)pyrimidine + 5'-Deoxyadenosine + L-Methionine + Formate + CO (R03472, EC 4.1.99.17). Catalysed by phosphomethylpyrimidine synthase: thiC (JYB85_08485).
(7) 4-Amino-2-methyl-5-(phosphooxymethyl)pyrimidine => 4-Amino-5-hydroxymethyl-2-methylpyrimidine diphosphate. ATP + 4-Amino-2-methyl-5-(phosphooxymethyl)pyrimidine <=> ADP + 4-Amino-5-hydroxymethyl-2-methylpyrimidine diphosphate (R04509, EC 2.7.4.7). Catalysed by hydroxymethylpyrimidine kinase / phosphomethylpyrimidine kinase / thiamine-phosphate diphosphorylase: JYB85_08490.
(8) 4-Amino-5-hydroxymethyl-2-methylpyrimidine diphosphate + 2-(2-Carboxy-4-methylthiazol-5-yl)ethyl phosphate => Thiamin monophosphate. 4-Amino-5-hydroxymethyl-2-methylpyrimidine diphosphate + 2-(2-Carboxy-4-methylthiazol-5-yl)ethyl phosphate <=> Thiamin monophosphate + Diphosphate + CO2 (R10712, EC 2.5.1.3). Catalysed by hydroxymethylpyrimidine kinase / phosphomethylpyrimidine kinase / thiamine-phosphate diphosphorylase: JYB85_08490.
(9) Thiamin monophosphate => Thiamin diphosphate. ATP + Thiamin monophosphate <=> ADP + Thiamin diphosphate (R00617, EC 2.7.4.16). Catalysed by thiamine-monophosphate kinase: thiL (JYB85_04870).

Thiamine salvage pathway, HMP/HET => TMP (module M00899, partly present):
(1) 5-(2-Hydroxyethyl)-4-methylthiazole => 4-Methyl-5-(2-phosphooxyethyl)thiazole. Reaction R04448. No gene is listed for this step.
(2) New starting compound: 4-Amino-5-hydroxymethyl-2-methylpyrimidine => 4-Amino-2-methyl-5-(phosphooxymethyl)pyrimidine. ATP + 4-Amino-5-hydroxymethyl-2-methylpyrimidine <=> ADP + 4-Amino-2-methyl-5-(phosphooxymethyl)pyrimidine (R03471, EC 2.7.1.49). Catalysed by hydroxymethylpyrimidine kinase / phosphomethylpyrimidine kinase / thiamine-phosphate diphosphorylase: JYB85_08490.
(3) 4-Amino-2-methyl-5-(phosphooxymethyl)pyrimidine => 4-Amino-5-hydroxymethyl-2-methylpyrimidine diphosphate. Reaction R04509 (JYB85_08490), as in step 7 of module M00127.
(4) 4-Amino-5-hydroxymethyl-2-methylpyrimidine diphosphate + 4-Methyl-5-(2-phosphooxyethyl)thiazole => Thiamin monophosphate. 4-Amino-5-hydroxymethyl-2-methylpyrimidine diphosphate + 4-Methyl-5-(2-phosphooxyethyl)thiazole <=> Diphosphate + Thiamin monophosphate (R03223, EC 2.5.1.3). Catalysed by hydroxymethylpyrimidine kinase / phosphomethylpyrimidine kinase / thiamine-phosphate diphosphorylase: JYB85_08490.

Further reactions:
Thiamin monophosphate => Thiamine. Thiamin monophosphate + H2O <=> Thiamine + Orthophosphate (R02135, EC 3.1.3.1, 3.1.3.100). Catalysed by alkaline phosphatase: JYB85_03005, JYB85_02565; ribosome biogenesis GTPase / thiamine phosphate phosphatase: rsgA (JYB85_15425).
Thiamin diphosphate => Thiamin monophosphate. Thiamin diphosphate + H2O <=> Thiamin monophosphate + Orthophosphate (R00615, EC 3.6.1.-). Catalysed by ribosome biogenesis GTPase / thiamine phosphate phosphatase: rsgA.
Thiamin diphosphate => Thiamin triphosphate. Thiamin diphosphate + ADP <=> Thiamin triphosphate + AMP (R11319, EC 2.7.4.3). Catalysed by adenylate kinase: adk (JYB85_07000).
Thiamine => 4-Amino-5-hydroxymethyl-2-methylpyrimidine + 5-(2-Hydroxyethyl)-4-methylthiazole. Thiamine + H2O <=> 4-Amino-5-hydroxymethyl-2-methylpyrimidine + 5-(2-Hydroxyethyl)-4-methylthiazole + H+ (R02133, EC 3.5.99.2). Catalysed by thiaminase (transcriptional activator TenA): JYB85_00680.
4-Amino-5-aminomethyl-2-methylpyrimidine => 4-Amino-5-hydroxymethyl-2-methylpyrimidine. 4-Amino-5-aminomethyl-2-methylpyrimidine + H2O <=> 4-Amino-5-hydroxymethyl-2-methylpyrimidine + Ammonia (R09993, EC 3.5.99.2). Catalysed by thiaminase (transcriptional activator TenA): JYB85_00680.
D-Glyceraldehyde 3-phosphate + Pyruvate => 1-Deoxy-D-xylulose 5-phosphate. Pyruvate + D-Glyceraldehyde 3-phosphate <=> 1-Deoxy-D-xylulose 5-phosphate + CO2 (R05636, EC 2.2.1.7). Catalysed by 1-deoxy-D-xylulose-5-phosphate synthase: dxs (JYB85_05170).
[Enzyme]-cysteine + L-Cysteine => [Enzyme]-S-sulfanylcysteine. [Enzyme]-cysteine + L-Cysteine <=> [Enzyme]-S-sulfanylcysteine + L-Alanine (R07460, EC 2.8.1.7). Catalysed by cysteine desulfurase: JYB85_06895, JYB85_11030.

Compounds on the reference map, across all species:
NAD+; Pyridoxal phosphate; Pyruvate; Glycine; Thiamin diphosphate; L-Tyrosine; L-Cysteine; D-Glyceraldehyde 3-phosphate; Thiamine; Thiamin monophosphate; 4-Amino-5-hydroxymethyl-2-methylpyrimidine; Thiamine acetic acid; Thiamin triphosphate; Aminoimidazole ribotide; 5-(2-Hydroxyethyl)-4-methylthiazole; 4-Methyl-5-(2-phosphooxyethyl)thiazole; 4-Amino-2-methyl-5-(phosphooxymethyl)pyrimidine; 4-Amino-5-hydroxymethyl-2-methylpyrimidine diphosphate; Thiamine aldehyde; 1-Deoxy-D-xylulose 5-phosphate; Iminoglycine; Sulfur-carrier protein; [Enzyme]-cysteine; [Enzyme]-S-sulfanylcysteine; Adenylyl-[sulfur-carrier protein]; Thiocarboxy-[sulfur-carrier protein]; N-Formyl-4-amino-5-aminomethyl-2-methylpyrimidine; 2-[(2R,5Z)-2-Carboxy-4-methylthiazol-5(2H)-ylidene]ethyl phosphate; 2-(2-Carboxy-4-methylthiazol-5-yl)ethyl phosphate; 4-Amino-5-aminomethyl-2-methylpyrimidine; ADP-5-ethyl-4-methylthiazole-2-carboxylate

Modules complete in this genome:
Thiamine biosynthesis, prokaryotes, AIR (+ DXP/tyrosine) => TMP/TPP (M00127)

Related pathways:
Glycolysis / Gluconeogenesis; Purine metabolism; Glycine, serine and threonine metabolism; Cysteine and methionine metabolism; Phenylalanine, tyrosine and tryptophan biosynthesis; Vitamin B6 metabolism
